Regulon: Oropetium_20150105_17426 targets
Species: Oropetium thomaeum
Database: PlantRegMap
Method: promoter scan with the factor's binding motif, no further support

Genes with the motif in their promoter (114):
Oropetium_20150105_00015, Oropetium_20150105_00634, Oropetium_20150105_00769, Oropetium_20150105_01337, Oropetium_20150105_01515, Oropetium_20150105_01561, Oropetium_20150105_01996, Oropetium_20150105_02445, Oropetium_20150105_02720, Oropetium_20150105_02779, Oropetium_20150105_02918, Oropetium_20150105_02928, Oropetium_20150105_02949, Oropetium_20150105_03148, Oropetium_20150105_03193, Oropetium_20150105_03440, Oropetium_20150105_03718, Oropetium_20150105_03734, Oropetium_20150105_03834, Oropetium_20150105_03835, Oropetium_20150105_03859, Oropetium_20150105_03863, Oropetium_20150105_03947, Oropetium_20150105_04342, Oropetium_20150105_05033,
Oropetium_20150105_05040, Oropetium_20150105_05248, Oropetium_20150105_05303, Oropetium_20150105_05617, Oropetium_20150105_06046, Oropetium_20150105_07048, Oropetium_20150105_07413, Oropetium_20150105_07796, Oropetium_20150105_08083, Oropetium_20150105_08713, Oropetium_20150105_08991, Oropetium_20150105_09236, Oropetium_20150105_09253, Oropetium_20150105_09357, Oropetium_20150105_09536, Oropetium_20150105_09891, Oropetium_20150105_09978, Oropetium_20150105_10067, Oropetium_20150105_10719, Oropetium_20150105_10790, Oropetium_20150105_10791, Oropetium_20150105_11245, Oropetium_20150105_11560, Oropetium_20150105_11746, Oropetium_20150105_11812,
Oropetium_20150105_11866, Oropetium_20150105_11904, Oropetium_20150105_12494, Oropetium_20150105_12649, Oropetium_20150105_12914, Oropetium_20150105_12933, Oropetium_20150105_12962, Oropetium_20150105_13152, Oropetium_20150105_13205, Oropetium_20150105_13518, Oropetium_20150105_13984, Oropetium_20150105_14784, Oropetium_20150105_14785, Oropetium_20150105_14790, Oropetium_20150105_14803, Oropetium_20150105_15123, Oropetium_20150105_15524, Oropetium_20150105_16826, Oropetium_20150105_17242, Oropetium_20150105_17323, Oropetium_20150105_17345, Oropetium_20150105_17853, Oropetium_20150105_18038, Oropetium_20150105_18168, Oropetium_20150105_18360,
Oropetium_20150105_18468, Oropetium_20150105_19060, Oropetium_20150105_19360, Oropetium_20150105_19470, Oropetium_20150105_19938, Oropetium_20150105_19945, Oropetium_20150105_20211, Oropetium_20150105_20406, Oropetium_20150105_20481, Oropetium_20150105_20894, Oropetium_20150105_21412, Oropetium_20150105_21507, Oropetium_20150105_21805, Oropetium_20150105_21910, Oropetium_20150105_22558, Oropetium_20150105_22831, Oropetium_20150105_22832, Oropetium_20150105_23463, Oropetium_20150105_23965, Oropetium_20150105_24243, Oropetium_20150105_24463, Oropetium_20150105_24610, Oropetium_20150105_25166, Oropetium_20150105_25401, Oropetium_20150105_25792,
Oropetium_20150105_25880, Oropetium_20150105_26392, Oropetium_20150105_26441, Oropetium_20150105_26465, Oropetium_20150105_26943, Oropetium_20150105_27089, Oropetium_20150105_27379, Oropetium_20150105_27433, Oropetium_20150105_27618, Oropetium_20150105_27673, Oropetium_20150105_27768, Oropetium_20150105_27810, Oropetium_20150105_27936, Oropetium_20150105_28265
